DTDP-L-rhamnose biosynthesis in Patiriisocius marinistellae

Class: Carbohydrate biosynthesis. Proteins placed by automatic annotation (unreviewed entries).

Member: dTDP-4-dehydrorhamnose 3,5-epimerase (EC 5.1.3.13). Genes: rmlC (ULMS_03690, A0A5J4FYV5)
  dTDP-4-dehydro-6-deoxy-alpha-D-glucose = dTDP-4-dehydro-beta-L-rhamnose [RHEA:16969]
Member: dTDP-4-dehydrorhamnose reductase (EC 1.1.1.133). Genes: rmlD (ULMS_03660, A0A5J4FUM3), ULMS_17880 (A0A5J4FW16)
  dTDP-beta-L-rhamnose + NADP(+) = dTDP-4-dehydro-beta-L-rhamnose + NADPH + H(+) [RHEA:21796]
